Ribosome - Acidipropionibacterium jensenii
KEGG pathway aji03010
Organism: Acidipropionibacterium jensenii (Prokaryotes > Bacteria > Actinomycetota > Acidipropionibacterium)
Genes are placed on KEGG's reference pathway by orthology. The organism may not use every step.
Only part of this genome's gene assignments is listed here.
Class: Genetic Information Processing > Translation

[Genes]
rplK (C0Z10_02955): large subunit ribosomal protein L11 [K02867]
C0Z10_03295: 50S ribosomal protein L13 [K02871]
C0Z10_03145: 50S ribosomal protein L15 [K02876]
C0Z10_03130: 50S ribosomal protein L18 [K02881]
rplU (C0Z10_08235): large subunit ribosomal protein L21 [K02888]
C0Z10_09735: 50S ribosomal protein L25 [K02897]
rpmB (C0Z10_02280): large subunit ribosomal protein L28 [K02902]
rpmB (C0Z10_04800): large subunit ribosomal protein L28 [K02902]
C0Z10_03140: 50S ribosomal protein L30 [K02907]
rpmE (C0Z10_05685): 50S ribosomal protein L31 [K02909]
rpmG (C0Z10_02270): large subunit ribosomal protein L33 [K02913]
rpmG (C0Z10_02915): large subunit ribosomal protein L33 [K02913]
C0Z10_03045: 50S ribosomal protein L4 [K02926]
C0Z10_03085: 30S ribosomal protein S17 [K02961]
rpsR (C0Z10_12800): small subunit ribosomal protein S18 [K02963]
C0Z10_03060: 30S ribosomal protein S19 [K02965]
rpsB (C0Z10_04620): small subunit ribosomal protein S2 [K02967]
C0Z10_07990: 30S ribosomal protein S20 [K02968]
